Regulon: 676744260 targets
Species: Sisymbrium irio
Database: PlantRegMap
Method: promoter motif matches that lie in conserved elements or pass the FunTFBS conservation filter

Targets with a functional binding site (FunTFBS) (486):
676732738, 676772638, 676763834, 676754528, 676760732, 676752574, 676719166, 676753368, 676737750, 676732140, 676772316, 676759166, 676711914, 676787856, 676722204, 676782698, 676775288, 676745852, 676716508, 676736604, 676752682, 676738060, 676728212, 676742574, 676745974,
676776608, 676755610, 676748252, 676748810, 676716974, 676749410, 676726842, 676755192, 676733950, 676752314, 676715088, 676745666, 676742510, 676786076, 676716238, 676737748, 676785596, 676726066, 676711360, 676790188, 676714872, 676730270, 676755700, 676755698, 676780018,
676767212, 676717316, 676732860, 676776120, 676751656, 676719986, 676780242, 676779124, 676765828, 676723384, 676773538, 676745720, 676721722, 676716248, 676752572, 676738628, 676740676, 676778598, 676794670, 676721284, 676753710, 676734646, 676751062, 676783140, 676731234,
676779848, 676743022, 676780060, 676774866, 676731464, 676729202, 676720854, 676770512, 676726866, 676763706, 676765122, 676747744, 676737492, 676748460, 676756500, 676752914, 676720358, 676735680, 676766016, 676721280, 676733700, 676751402, 676726632, 676716952, 676780600,
676792632, 676794814, 676731120, 676792420, 676788580, 676786624, 676794604, 676757488, 676726990, 676754604, 676749090, 676744214, 676724550, 676718316, 676754760, 676737100, 676758496, 676726028, 676733062, 676753668, 676790084, 676721282, 676725300, 676719340, 676751650,
676742848, 676788750, 676785534, 676736916, 676714530, 676710014, 676780074, 676788766, 676747646, 676752384, 676741296, 676709312, 676780158, 676768210, 676734944, 676709802, 676714706, 676773936, 676763832, 676737984, 676727904, 676765472, 676756580, 676757122, 676754868,
676713238, 676718310, 676767732, 676781660, 676751988, 676753314, 676754892, 676788258, 676760360, 676764578, 676784608, 676734588, 676752802, 676765356, 676782484, 676730766, 676721204, 676741076, 676743840, 676785926, 676764552, 676794756, 676766878, 676760592, 676740280,
676769366, 676781730, 676728242, 676781686, 676724242, 676731800, 676764658, 676754546, 676785652, 676776674, 676766014, 676719344, 676762336, 676794330, 676727626, 676733100, 676732624, 676726044, 676731344, 676726868, 676760886, 676723154, 676752844, 676735370, 676723544,
676792916, 676708302, 676731724, 676725342, 676734582, 676735080, 676780928, 676765130, 676725352, 676782374, 676715034, 676715106, 676754788, 676768434, 676764994, 676717150, 676711786, 676723936, 676757256, 676742576, 676755710, 676780822, 676737674, 676747638, 676749576,
676726392, 676755782, 676742358, 676756692, 676721188, 676749598, 676793708, 676751548, 676738046, 676758220, 676707814, 676746718, 676720696, 676747742, 676789354, 676756230, 676709912, 676708332, 676748576, 676750346, 676717770, 676731316, 676709914, 676745674, 676747068,
676720558, 676786192, 676715366, 676757294, 676739372, 676726892, 676730388, 676734248, 676769716, 676745418, 676720652, 676720662, 676714166, 676753476, 676718176, 676717806, 676759750, 676761344, 676749462, 676715538, 676714302, 676727174, 676757678, 676761284, 676752360,
676754444, 676758172, 676752374, 676773940, 676792418, 676787942, 676772326, 676719916, 676740558, 676731256, 676753712, 676752362, 676774378, 676713170, 676782754, 676767712, 676758470, 676712824, 676745716, 676727062, 676752486, 676766620, 676770894, 676709430, 676708560,
676724826, 676723338, 676737386, 676764948, 676789320, 676745768, 676721986, 676727914, 676731154, 676790482, 676715414, 676781474, 676789920, 676781912, 676780670, 676718402, 676726786, 676755916, 676790030, 676748818, 676722144, 676719380, 676789062, 676729098, 676759650,
676722162, 676735188, 676760364, 676766108, 676753444, 676734724, 676744666, 676778662, 676783142, 676734662, 676782464, 676733732, 676720756, 676709304, 676730986, 676742772, 676736570, 676766118, 676722984, 676712918, 676765182, 676746278, 676712620, 676782354, 676770846,
676731540, 676737794, 676756388, 676731052, 676754866, 676786558, 676745278, 676732606, 676757888, 676717864, 676746162, 676742290, 676724578, 676786122, 676741302, 676732352, 676779360, 676753344, 676721556, 676712618, 676737138, 676745972, 676788400, 676785970, 676717350,
676789350, 676749148, 676786626, 676739850, 676715084, 676788496, 676770888, 676781712, 676731468, 676735086, 676714670, 676720672, 676727964, 676767880, 676729718, 676752168, 676720740, 676737792, 676742472, 676715514, 676727540, 676726678, 676783544, 676742882, 676793706,
676768946, 676791052, 676789456, 676761424, 676727948, 676709314, 676760656, 676709306, 676792606, 676726862, 676755098, 676715506, 676752320, 676787712, 676778076, 676776814, 676733184, 676786618, 676775906, 676715682, 676789486, 676758520, 676744212, 676760366, 676792608,
676773040, 676765764, 676736892, 676742676, 676742516, 676731054, 676727900, 676780182, 676724084, 676756510, 676717508, 676723400, 676777394, 676716062, 676743496, 676789206, 676755692, 676744020, 676741458, 676767864, 676753602, 676764996, 676789874, 676716514, 676730254,
676740282, 676780180, 676751518, 676752074, 676752970, 676757890, 676759808, 676765482, 676725562, 676772362, 676734090, 676755362, 676769536, 676782436, 676765088, 676765952, 676790798, 676732486, 676726802, 676751386, 676747594, 676738656, 676723426, 676764386, 676760358,
676758380, 676718598, 676729986, 676728496, 676760658, 676726902, 676742360, 676772274, 676725544, 676753188, 676784564

Targets with a motif in a conserved element (1594):
676716344, 676783696, 676726554, 676782226, 676752892, 676768984, 676710004, 676748194, 676786608, 676732698, 676731284, 676718400, 676721152, 676737878, 676770548, 676723738, 676743314, 676781226, 676755334, 676779288, 676761504, 676751102, 676723202, 676754354, 676727250,
676739524, 676760694, 676735540, 676760680, 676759968, 676776562, 676729746, 676735068, 676752456, 676744052, 676727244, 676745766, 676735482, 676709978, 676773216, 676742286, 676756908, 676788122, 676731174, 676740010, 676735196, 676765184, 676725462, 676729446, 676779588,
676723302, 676741698, 676727126, 676750710, 676736226, 676773278, 676757574, 676748534, 676741428, 676725510, 676713276, 676746770, 676761278, 676772506, 676727080, 676786168, 676781970, 676714684, 676755194, 676732782, 676734518, 676757972, 676763046, 676779300, 676710654,
676765692, 676789016, 676743052, 676727144, 676788868, 676726684, 676739346, 676708838, 676761500, 676784512, 676752650, 676739390, 676789188, 676743894, 676743462, 676773246, 676753228, 676720576, 676724546, 676739440, 676738754, 676721274, 676737346, 676745750, 676727592,
676752922, 676710800, 676735908, 676731744, 676754746, 676733992, 676739664, 676771736, 676789110, 676726156, 676729550, 676785728, 676763262, 676789178, 676730978, 676751940, 676787934, 676779302, 676765866, 676710110, 676753332, 676756944, 676780112, 676732988, 676728476,
676743444, 676788562, 676728292, 676790160, 676735748, 676722926, 676735712, 676749264, 676773508, 676786088, 676781304, 676760820, 676739392, 676773876, 676708296, 676719176, 676759448, 676721330, 676751524, 676743316, 676728026, 676752306, 676753532, 676722914, 676753032,
676782148, 676782188, 676750676, 676722976, 676713058, 676783160, 676709608, 676721688, 676794040, 676759210, 676787890, 676734674, 676772074, 676737880, 676765020, 676776086, 676753522, 676774356, 676725358, 676780728, 676738572, 676753504, 676718140, 676723074, 676708768,
676752664, 676709512, 676743958, 676740248, 676715260, 676709878, 676714708, 676737544, 676735032, 676724676, 676720748, 676710690, 676712900, 676745690, 676730748, 676714644, 676740630, 676731134, 676734852, 676709998, 676788198, 676754992, 676755546, 676759748, 676738460,
676724876, 676767270, 676762530, 676760772, 676744302, 676734076, 676766234, 676779470, 676723072, 676716550, 676734604, 676739348, 676727934, 676735046, 676723352, 676743302, 676724982, 676792666, 676765732, 676760670, 676787102, 676747036, 676785214, 676751584, 676748278,
676728228, 676753518, 676762482, 676764120, 676751882, 676748378, 676750256, 676773772, 676727350, 676728458, 676778134, 676782624, 676790012, 676745758, 676788430, 676719420, 676716946, 676777146, 676763042, 676760892, 676742174, 676737394, 676755396, 676755530, 676718278,
676730584, 676713530, 676715736, 676733452, 676759670, 676759792, 676740260, 676737976, 676753082, 676736874, 676764914, 676755212, 676760594, 676723706, 676763264, 676738366, 676743124, 676764962, 676748054, 676765824, 676719102, 676737600, 676771996, 676712768, 676752208,
676789184, 676752648, 676780590, 676744376, 676718048, 676740554, 676723628, 676727258, 676726964, 676726740, 676749226, 676759308, 676753400, 676739660, 676733348, 676759772, 676771884, 676717916, 676757950, 676710734, 676752070, 676732350, 676739610, 676717404, 676771906,
676747030, 676746674, 676738286, 676775056, 676755652, 676780692, 676781336, 676723234, 676767562, 676721332, 676729182, 676789246, 676741898, 676781040, 676770602, 676739518, 676782670, 676751334, 676725330, 676733604, 676783768, 676717450, 676754496, 676729466, 676725000,
676743046, 676777676, 676794118, 676731106, 676721270, 676732672, 676773756, 676746406, 676789054, 676709272, 676762338, 676740086, 676718070, 676723650, 676734884, 676720812, 676789216, 676779492, 676727294, 676788576, 676712732, 676732288, 676750068, 676720824, 676741442,
676776546, 676737316, 676751986, 676785590, 676756868, 676782428, 676720750, 676744834, 676735614, 676755358, 676743106, 676762334, 676763058, 676742438, 676758234, 676727382, 676781494, 676747104, 676769328, 676731222, 676765176, 676750296, 676766488, 676760664, 676779332,
676782328, 676753358, 676766370, 676757146, 676714962, 676786824, 676713694, 676743900, 676729562, 676760294, 676758332, 676781390, 676743856, 676731040, 676749176, 676744694, 676763928, 676723712, 676780090, 676715520, 676780674, 676765098, 676739700, 676792708, 676790440,
676708586, 676741722, 676764188, 676764926, 676729624, 676774534, 676708868, 676768772, 676748402, 676785130, 676713280, 676774438, 676721942, 676754540, 676762460, 676761270, 676709800, 676772200, 676717950, 676723646, 676727184, 676792246, 676784034, 676712606, 676780992,
676723656, 676776672, 676755166, 676787916, 676709032, 676752816, 676780668, 676792586, 676748036, 676731840, 676718026, 676772360, 676730516, 676784706, 676732984, 676792680, 676717786, 676748230, 676746102, 676755738, 676763050, 676743890, 676714836, 676744098, 676725850,
676730062, 676779400, 676725618, 676759596, 676775206, 676779318, 676712554, 676772216, 676748544, 676712662, 676734850, 676717246, 676757354, 676709918, 676769632, 676752490, 676735774, 676755170, 676740460, 676723248, 676785780, 676735820, 676777012, 676748480, 676742182,
676708530, 676758246, 676728748, 676755880, 676723612, 676713826, 676794532, 676765606, 676777658, 676731092, 676739356, 676755478, 676759182, 676779222, 676725500, 676771772, 676755672, 676710682, 676787932, 676765786, 676776184, 676745652, 676727124, 676755360, 676746258,
676750130, 676783094, 676782444, 676792490, 676732586, 676708870, 676771516, 676725984, 676733612, 676751560, 676746218, 676753706, 676740284, 676744206, 676766420, 676735898, 676744632, 676735488, 676789734, 676794038, 676735526, 676727132, 676726888, 676730810, 676728766,
676749174, 676790996, 676716628, 676762818, 676781364, 676742104, 676790024, 676752064, 676735484, 676709716, 676783302, 676790008, 676755748, 676753362, 676708234, 676753448, 676737280, 676786108, 676725190, 676757672, 676714710, 676748974, 676746256, 676792720, 676763448,
676720048, 676713770, 676794116, 676744910, 676785642, 676733564, 676716704, 676766542, 676727532, 676726314, 676767252, 676743510, 676737404, 676732482, 676724692, 676717866, 676731254, 676787898, 676788532, 676788984, 676739448, 676731252, 676760876, 676735564, 676756352,
676720722, 676750044, 676788256, 676790006, 676760770, 676749356, 676711994, 676729712, 676780820, 676759536, 676712752, 676765164, 676727660, 676743836, 676778294, 676717002, 676763080, 676722186, 676787710, 676754756, 676731450, 676743036, 676720532, 676722000, 676732728,
676726054, 676748556, 676783306, 676737982, 676742120, 676781774, 676739746, 676781564, 676731842, 676718248, 676779746, 676733614, 676743586, 676730700, 676726998, 676726528, 676791428, 676745790, 676718162, 676727220, 676740348, 676727606, 676751886, 676779498, 676744192,
676748048, 676721368, 676765166, 676776922, 676716224, 676736126, 676731338, 676724652, 676723300, 676782298, 676744488, 676730562, 676750648, 676785670, 676710864, 676748118, 676734924, 676782640, 676732312, 676714502, 676776032, 676781144, 676748100, 676713172, 676727268,
676721344, 676775294, 676794452, 676762652, 676735870, 676753294, 676734848, 676737058, 676720726, 676757036, 676751654, 676782224, 676721234, 676777446, 676727530, 676738184, 676742592, 676782674, 676729208, 676741274, 676722924, 676715146, 676749372, 676758660, 676761822,
676767434, 676790486, 676731428, 676759484, 676760632, 676764992, 676777536, 676729440, 676750646, 676714948, 676791856, 676766402, 676723314, 676774580, 676784716, 676781042, 676709236, 676776162, 676717810, 676754252, 676760278, 676744258, 676758868, 676758258, 676781772,
676725920, 676743140, 676734774, 676740186, 676742260, 676739728, 676760030, 676735340, 676743258, 676714862, 676745208, 676794122, 676729662, 676794618, 676752918, 676712718, 676708506, 676710108, 676766464, 676754246, 676717216, 676771674, 676732542, 676742386, 676748536,
676750086, 676758680, 676788572, 676724682, 676724258, 676788050, 676726112, 676766894, 676726718, 676761510, 676753630, 676750608, 676716656, 676748096, 676716584, 676754536, 676712596, 676773272, 676749108, 676763014, 676752936, 676739410, 676787526, 676738044, 676744940,
676756440, 676738216, 676734694, 676749490, 676724230, 676730056, 676788616, 676747668, 676748132, 676773652, 676721534, 676766124, 676792446, 676743318, 676724526, 676726126, 676735070, 676792408, 676767948, 676771692, 676765360, 676729828, 676778864, 676717998, 676738170,
676763484, 676709702, 676729482, 676789784, 676732494, 676717932, 676760372, 676743384, 676751252, 676762930, 676780978, 676739380, 676784496, 676727164, 676737330, 676714718, 676751904, 676714970, 676762654, 676752200, 676751900, 676789186, 676788968, 676742164, 676709514,
676728590, 676735554, 676772364, 676756898, 676779398, 676712324, 676743256, 676717148, 676784100, 676786740, 676750722, 676710806, 676765434, 676727504, 676708642, 676736364, 676724440, 676728338, 676738192, 676788142, 676758652, 676769516, 676713648, 676727276, 676765700,
676725896, 676752316, 676732734, 676735628, 676759424, 676781924, 676758762, 676749160, 676741078, 676738040, 676708472, 676753588, 676734782, 676738008, 676737798, 676772240, 676759534, 676738032, 676709890, 676735430, 676749362, 676751534, 676723018, 676779396, 676723592,
676751636, 676780816, 676741686, 676733552, 676752020, 676711322, 676721356, 676754362, 676792930, 676759330, 676771076, 676719350, 676758924, 676758002, 676744396, 676791494, 676748566, 676780794, 676780374, 676782584, 676793018, 676775170, 676720878, 676714826, 676725372,
676723304, 676717874, 676784406, 676749278, 676721380, 676762358, 676742190, 676737850, 676741386, 676726198, 676721362, 676781930, 676758016, 676785526, 676773170, 676715010, 676760752, 676729702, 676789616, 676783148, 676791444, 676758140, 676785686, 676729454, 676747038,
676772198, 676717752, 676755802, 676741464, 676747514, 676727958, 676723704, 676721150, 676780140, 676722212, 676749524, 676725786, 676714208, 676747540, 676733116, 676762330, 676754570, 676721988, 676752174, 676731298, 676708806, 676743274, 676781024, 676744306, 676755244,
676743512, 676708346, 676714294, 676754710, 676788388, 676731862, 676720468, 676763560, 676775110, 676734744, 676778058, 676784132, 676742922, 676708114, 676755866, 676773194, 676752184, 676729680, 676726114, 676756218, 676758506, 676751100, 676713206, 676758368, 676724138,
676763044, 676780948, 676714326, 676790038, 676754438, 676734888, 676752334, 676753290, 676753672, 676715282, 676788158, 676728506, 676715912, 676732544, 676718188, 676742126, 676778854, 676749318, 676758438, 676714348, 676752734, 676750704, 676783678, 676785674, 676738186,
676791058, 676754718, 676744204, 676785822, 676749938, 676733590, 676785730, 676721242, 676765362, 676714682, 676743566, 676721416, 676716540, 676744026, 676725958, 676728822, 676733710, 676716998, 676784590, 676739308, 676756060, 676732102, 676761272, 676709602, 676789190,
676754440, 676757674, 676780646, 676715404, 676755380, 676732520, 676732834, 676714842, 676739404, 676731044, 676752876, 676765204, 676723534, 676741446, 676783934, 676747204, 676764136, 676772800, 676731752, 676708754, 676751634, 676736230, 676752466, 676754350, 676744142,
676734908, 676789340, 676753306, 676785644, 676708162, 676715624, 676727924, 676751320, 676762352, 676737228, 676732592, 676758330, 676730446, 676791472, 676724592, 676721626, 676720578, 676734904, 676748232, 676784020, 676721228, 676755450, 676771126, 676725450, 676740062,
676761000, 676753534, 676731028, 676773038, 676759436, 676753790, 676742390, 676725730, 676725514, 676721124, 676776266, 676730932, 676764934, 676744602, 676742450, 676755328, 676710000, 676747232, 676787554, 676719608, 676745754, 676756882, 676708288, 676766912, 676780694,
676772150, 676714174, 676740444, 676717442, 676766206, 676751116, 676715750, 676765710, 676739368, 676773224, 676792636, 676731172, 676749534, 676756524, 676724662, 676732802, 676766190, 676748564, 676733516, 676789646, 676718206, 676738828, 676729418, 676749540, 676751352,
676767854, 676793978, 676728236, 676787968, 676792538, 676719374, 676747806, 676759538, 676757104, 676767250, 676727110, 676785646, 676771784, 676754142, 676730650, 676719512, 676747176, 676768176, 676794538, 676729204, 676757338, 676737478, 676723590, 676759810, 676709966,
676724086, 676729502, 676729752, 676718664, 676757962, 676775910, 676753436, 676746594, 676723648, 676755418, 676744592, 676725844, 676739342, 676735124, 676766178, 676767216, 676745936, 676764966, 676726138, 676747658, 676739912, 676780962, 676732456, 676712734, 676780044,
676777776, 676791488, 676726214, 676754488, 676761532, 676759452, 676756122, 676749242, 676744324, 676731430, 676775988, 676776702, 676774840, 676744982, 676721366, 676734644, 676717144, 676732584, 676761874, 676712664, 676740522, 676745856, 676735690, 676729716, 676716600,
676780766, 676721954, 676730444, 676743488, 676778376, 676719376, 676758684, 676720386, 676747016, 676754360, 676742762, 676789714, 676743916, 676792990, 676765180, 676718148, 676743808, 676733496, 676729542, 676753548, 676780372, 676752308, 676725680, 676740568, 676737766,
676747528, 676742344, 676760028, 676780508, 676731884, 676752446, 676743184, 676746982, 676765046, 676761894, 676739744, 676721752, 676794188, 676779348, 676730176, 676749884, 676736652, 676712550, 676728738, 676760292, 676732754, 676745914, 676726916, 676736104, 676752626,
676738464, 676792674, 676760828, 676756354, 676749292, 676728570, 676712386, 676746118, 676742996, 676792912, 676758252, 676717698, 676761430, 676745738, 676771816, 676710770, 676792740, 676785254, 676713098, 676738150, 676782400, 676709964, 676730420, 676721324, 676744024,
676782574, 676712646, 676723574, 676737772, 676732420, 676784728, 676789820, 676747212, 676765110, 676772248, 676753664, 676755196, 676779304, 676731132, 676749254, 676773062, 676716724, 676784622, 676747694, 676759078, 676718224, 676755982, 676742764, 676745918, 676789232,
676734536, 676747460, 676760250, 676788922, 676707854, 676776138, 676727270, 676749390, 676752570, 676724150, 676732064, 676748820, 676759802, 676740354, 676751530, 676777558, 676752472, 676717156, 676716650, 676732020, 676738240, 676753402, 676725962, 676743800, 676789512,
676788094, 676787882, 676721110, 676716580, 676758394, 676721200, 676757846, 676788312, 676728468, 676771810, 676751344, 676764704, 676735192, 676713100, 676735054, 676780142, 676710112, 676767326, 676761460, 676733562, 676710010, 676720242, 676714992, 676721936, 676789756,
676765206, 676788920, 676752156, 676730458, 676760260, 676724088, 676775924, 676768016, 676728460, 676792406, 676768688, 676732418, 676727404, 676717304, 676709572, 676721186, 676735772, 676764260, 676767868, 676791036, 676709774, 676789988, 676727076, 676715626, 676716698,
676750126, 676779598, 676718874, 676766602, 676750664, 676736370, 676742960, 676768938, 676724698, 676765100, 676751406, 676752452, 676739572, 676752312, 676752950, 676788200, 676748348, 676729994, 676709390, 676720238, 676717862, 676726510, 676755716, 676732364, 676752364,
676737864, 676765862, 676726216, 676751322, 676744218, 676765090, 676760712, 676752894, 676740638, 676742958, 676732404, 676732340, 676761330, 676716926, 676731426, 676718022, 676724706, 676738050, 676723060, 676756408, 676744044, 676793444, 676767582, 676747982, 676718036,
676753240, 676752694, 676784934, 676739766, 676782334, 676738190, 676765484, 676770566, 676739722, 676718000, 676743104, 676710940, 676732614, 676727166, 676739302, 676744092, 676754926, 676743400, 676749334, 676714220, 676781768, 676727620, 676712894, 676752510, 676725176,
676741644, 676759148, 676765008, 676727590, 676738220, 676735038, 676766558, 676718014, 676729496, 676747082, 676718238, 676729564, 676739364, 676708444, 676777512, 676732990, 676789974, 676737764, 676719090, 676741916, 676748456, 676776642, 676737938, 676716270, 676741652,
676742988, 676725568, 676762614, 676727972, 676732714, 676748424, 676739470, 676755902, 676734586, 676723558, 676780770, 676721426, 676752004, 676786172, 676712056, 676763082, 676755950, 676786214, 676763222, 676717934, 676761956, 676777140, 676764906, 676711270, 676718600,
676760586, 676731376, 676731864, 676732104, 676728970, 676710706, 676781760, 676764478, 676758390, 676782040, 676719124, 676720980, 676770650, 676766218, 676769234, 676755210, 676741656, 676757412, 676729826, 676757634, 676753450, 676723458, 676721572, 676741140, 676752928,
676708150, 676732966, 676747026, 676726124, 676772822, 676709780, 676780168, 676723082, 676765190, 676789912, 676745190, 676748944, 676743172, 676731762, 676781490, 676718912, 676765460, 676755668, 676761470, 676784412, 676737448, 676716586, 676781898, 676759724, 676752670,
676755332, 676747276, 676746824, 676727628, 676789408, 676731818, 676762318, 676733636, 676777390, 676789022, 676730924, 676731068, 676789726, 676748380, 676748238, 676775290, 676744216, 676759176, 676737838, 676755290, 676752862, 676789204, 676709082, 676773258, 676714222,
676759962, 676742824, 676732460, 676730518, 676755532, 676744018, 676754250, 676726950, 676717812, 676721594, 676782724, 676743952, 676752272, 676726914, 676730170, 676749740, 676711048, 676773256, 676748292, 676716620, 676777764, 676723456, 676752170, 676754058, 676755600,
676720990, 676725446, 676758358, 676724490, 676745438, 676750998, 676717882, 676762076, 676752066, 676786738, 676756746, 676715848, 676727260, 676760738, 676784338, 676776998, 676764922, 676755406, 676717974
